Vibrio_splendidus_S52_bc47_testmultiplegenomes (TheMEMOLab/SalmonMicrobialGenomeAtlas_SMGA): Purine metabolism
Organism: Vibrio splendidus
87 reactions and 81 genes.
The model file names no subsystems; reactions are grouped by the subsystem or pathway that their identifiers have in BiGG, VMH, KEGG or MetaCyc, so a group may be only a fragment of its pathway.

reaction | equation | compartment | EC | gene rule | PMID
ATP diphosphohydrolase diphosphate forming | ATP + H2O → 2 H+ + Diphosphate + AMP | cytosol | 3.6.1.8 | Vibrio_splendidus_S52_bc47__testmultiplegenomes.RAST.CDS.1535 | -
ATP diphosphate lyase cyclizing 3 5 cyclic AMP forming | ATP → H+ + Diphosphate + CAMP | cytosol | 4.6.1.1 | Vibrio_splendidus_S52_bc47__testmultiplegenomes.RAST.CDS.1147 or Vibrio_splendidus_S52_bc47__testmultiplegenomes.RAST.CDS.2410 | -
adenosine 3 5 phosphate 5 nucleotidohydrolase | H2O + CAMP ⇌ H+ + AMP | cytosol | 3.1.4.17, 3.1.4.53 | Vibrio_splendidus_S52_bc47__testmultiplegenomes.RAST.CDS.2874 or Vibrio_splendidus_S52_bc47__testmultiplegenomes.RAST.CDS.608 | -
P1 P4 bis5 adenosyl tetraphosphate nucleotidebisphosphohydrolase | H2O + P1,P4-Bis(5'-adenosyl) tetraphosphate → 2 ADP | cytosol | 3.6.1.41 | Vibrio_splendidus_S52_bc47__testmultiplegenomes.RAST.CDS.672 | -
ATP AMP phosphotransferase | ATP + H+ + AMP ⇌ 2 ADP | cytosol | 2.7.4.3 | Vibrio_splendidus_S52_bc47__testmultiplegenomes.RAST.CDS.1878 | -
ATP carbamate phosphotransferase | ATP + CO2 + Ammonium ⇌ 2 H+ + ADP + Carbamoyl phosphate | cytosol | 2.7.2.2 | Vibrio_splendidus_S52_bc47__testmultiplegenomes.RAST.CDS.1249 or Vibrio_splendidus_S52_bc47__testmultiplegenomes.RAST.CDS.4283 | -
Adenosine 5 monophosphate phosphohydrolase | H2O + AMP → Phosphate + Adenosine | cytosol | 3.1.3.5 | Vibrio_splendidus_S52_bc47__testmultiplegenomes.RAST.CDS.1542 or (Vibrio_splendidus_S52_bc47__testmultiplegenomes.RAST.CDS.4589 or Vibrio_splendidus_S52_bc47__testmultiplegenomes.RAST.CDS.303 or Vibrio_splendidus_S52_bc47__testmultiplegenomes.RAST.CDS.3421 or Vibrio_splendidus_S52_bc47__testmultiplegenomes.RAST.CDS.375) | -
Adenosine aminohydrolase | H2O + H+ + Adenosine → Ammonium + Inosine | cytosol | 3.5.4.4 | Vibrio_splendidus_S52_bc47__testmultiplegenomes.RAST.CDS.1718 or Vibrio_splendidus_S52_bc47__testmultiplegenomes.RAST.CDS.3314 or Vibrio_splendidus_S52_bc47__testmultiplegenomes.RAST.CDS.4390 | -
ATP inosine 5 phosphotransferase | ATP + Inosine → H+ + ADP + IMP | cytosol | 2.7.1.73 | Vibrio_splendidus_S52_bc47__testmultiplegenomes.RAST.CDS.3398 or Vibrio_splendidus_S52_bc47__testmultiplegenomes.RAST.CDS.3101 | -
Inosine 5 monophosphate phosphohydrolase | H2O + IMP → Phosphate + Inosine | cytosol | 3.1.3.5, 3.1.3.99 | Vibrio_splendidus_S52_bc47__testmultiplegenomes.RAST.CDS.1542 or (Vibrio_splendidus_S52_bc47__testmultiplegenomes.RAST.CDS.3421 or Vibrio_splendidus_S52_bc47__testmultiplegenomes.RAST.CDS.303 or Vibrio_splendidus_S52_bc47__testmultiplegenomes.RAST.CDS.375 or Vibrio_splendidus_S52_bc47__testmultiplegenomes.RAST.CDS.4589) or (Vibrio_splendidus_S52_bc47__testmultiplegenomes.RAST.CDS.1135 or Vibrio_splendidus_S52_bc47__testmultiplegenomes.RAST.CDS.474) | -
Inosine ribohydrolase | H2O + Inosine ⇌ D-Ribose + Hypoxanthine | cytosol | 3.2.2.1, 3.2.2.2, 3.2.2.8 | Vibrio_splendidus_S52_bc47__testmultiplegenomes.RAST.CDS.2876 | -
IMP diphosphate phospho D ribosyltransferase | 5-Phospho-alpha-D-ribose 1-diphosphate + Hypoxanthine → H+ + Diphosphate + IMP | cytosol | 2.4.2.8 | Vibrio_splendidus_S52_bc47__testmultiplegenomes.RAST.CDS.1582 | -
IMP 1 2 hydrolase decyclizing | H2O + IMP ⇌ 5-Formamido-1-(5-phospho-D-ribosyl)imidazole-4-carboxamide | cytosol | 2.1.2.3, 3.5.4.10 | Vibrio_splendidus_S52_bc47__testmultiplegenomes.RAST.CDS.1224 | -
10 Formyltetrahydrofolate 5 phosphoribosyl 5 amino 4 imidazolecarboxamide formyltransferase | 10-Formyltetrahydrofolate + 5-Amino-1-(5-Phospho-D-ribosyl)imidazole-4-carboxamide ⇌ 5,6,7,8-Tetrahydrofolate + 5-Formamido-1-(5-phospho-D-ribosyl)imidazole-4-carboxamide | cytosol | 2.1.2.3 | Vibrio_splendidus_S52_bc47__testmultiplegenomes.RAST.CDS.1224 | -
10 Formyltetrahydrofolate 5 phosphoribosylglycinamide formyltransferase | 10-Formyltetrahydrofolate + N1-(5-Phospho-D-ribosyl)glycinamide ⇌ H+ + 5,6,7,8-Tetrahydrofolate + N2-Formyl-N1-(5-phospho-D-ribosyl)glycinamide | cytosol | 2.1.2.2 | Vibrio_splendidus_S52_bc47__testmultiplegenomes.RAST.CDS.1826 | -
5 Phosphoribosylformylglycinamide L glutamine amido ligase ADP forming | ATP + H2O + L-Glutamine + N2-Formyl-N1-(5-phospho-D-ribosyl)glycinamide → H+ + ADP + Phosphate + L-Glutamate + 2-(Formamido)-N1-(5-phospho-D-ribosyl)acetamidine | cytosol | 6.3.5.3 | Vibrio_splendidus_S52_bc47__testmultiplegenomes.RAST.CDS.378 and Vibrio_splendidus_S52_bc47__testmultiplegenomes.RAST.CDS.378 | -
2 Formamido N1 5 phosphoribosylacetamidine cyclo ligase ADP forming | ATP + 2-(Formamido)-N1-(5-phospho-D-ribosyl)acetamidine → H+ + ADP + Phosphate + 5-amino-1-(5-phospho-D-ribosyl)imidazole | cytosol | 6.3.3.1 | Vibrio_splendidus_S52_bc47__testmultiplegenomes.RAST.CDS.1827 | -
5 amino 1 5 phospho D ribosylimidazole carbon dioxide ligase ADP forming | ATP + Bicarbonate + 5-amino-1-(5-phospho-D-ribosyl)imidazole → H+ + ADP + Phosphate + 5-phosphoribosyl-5-carboxyaminoimidazole | cytosol | 6.3.4.18 | Vibrio_splendidus_S52_bc47__testmultiplegenomes.RAST.CDS.1102 | -
5 carboxyamino 1 5 phospho D ribosylimidazole carboxymutase | 5-phosphoribosyl-5-carboxyaminoimidazole ⇌ 5-amino-1-(5-phospho-D-ribosyl)imidazole-4-carboxylate | cytosol | 5.4.99.18 | Vibrio_splendidus_S52_bc47__testmultiplegenomes.RAST.CDS.1103 | -
1 5 Phosphoribosyl 5 amino 4 carboxyimidazole L aspartate ligase ADP forming | ATP + L-Aspartate + 5-amino-1-(5-phospho-D-ribosyl)imidazole-4-carboxylate → H+ + ADP + Phosphate + (S)-2-[5-Amino-1-(5-phospho-D-ribosyl)imidazole-4-carboxamido]succinate | cytosol | 6.3.2.6 | Vibrio_splendidus_S52_bc47__testmultiplegenomes.RAST.CDS.2310 | -
1 5 Phosphoribosyl 5 amino 4 N succinocarboxamide imidazole AMP lyase | (S)-2-[5-Amino-1-(5-phospho-D-ribosyl)imidazole-4-carboxamido]succinate ⇌ H+ + Fumarate + 5-Amino-1-(5-Phospho-D-ribosyl)imidazole-4-carboxamide | cytosol | 4.3.2.2 | Vibrio_splendidus_S52_bc47__testmultiplegenomes.RAST.CDS.3105 | -
1 5 Phosphoribosyl 5 amino 4 imidazolecarboxamide pyrophosphate phosphoribosyltransferase | H+ + Diphosphate + 5-Amino-1-(5-Phospho-D-ribosyl)imidazole-4-carboxamide ⇌ 5-Phospho-alpha-D-ribose 1-diphosphate + 5a4icamide | cytosol | 2.4.2.7 | Vibrio_splendidus_S52_bc47__testmultiplegenomes.RAST.CDS.1958 | -
AMP diphosphate phospho D ribosyltransferase | 5-Phospho-alpha-D-ribose 1-diphosphate + Adenine → H+ + Diphosphate + AMP | cytosol | 2.4.2.7, 2.4.2.8 | Vibrio_splendidus_S52_bc47__testmultiplegenomes.RAST.CDS.1958 | -
5 phosphoribosylamine diphosphate phospho alpha D ribosyltransferase glutamate amidating | H2O + L-Glutamine + 5-Phospho-alpha-D-ribose 1-diphosphate → H+ + Diphosphate + L-Glutamate + 5-Phospho-beta-D-ribosylamine | cytosol | 2.4.2.14 | Vibrio_splendidus_S52_bc47__testmultiplegenomes.RAST.CDS.1953 | -
5 Phospho D ribosylamine glycine ligase ADP forming | ATP + Glycine + 5-Phospho-beta-D-ribosylamine → H+ + ADP + Phosphate + N1-(5-Phospho-D-ribosyl)glycinamide | cytosol | 6.3.4.13 | Vibrio_splendidus_S52_bc47__testmultiplegenomes.RAST.CDS.1223 | -
GMP diphosphate 5 phospho alpha D ribosyltransferase | 5-Phospho-alpha-D-ribose 1-diphosphate + Guanine → H+ + Diphosphate + GMP | cytosol | 2.4.2.22, 2.4.2.7, 2.4.2.8 | Vibrio_splendidus_S52_bc47__testmultiplegenomes.RAST.CDS.1582 or Vibrio_splendidus_S52_bc47__testmultiplegenomes.RAST.CDS.1725 | -
ATP GMP phosphotransferase | ATP + H+ + GMP ⇌ ADP + GDP | cytosol | 2.7.4.8 | Vibrio_splendidus_S52_bc47__testmultiplegenomes.RAST.CDS.927 | -
inosine 5 phosphate NADP plus oxidoreductase aminating | 2 H+ + NADPH + GMP → Ammonium + NADP+ + IMP | cytosol | 1.6.6.8, 1.7.1.7 | Vibrio_splendidus_S52_bc47__testmultiplegenomes.RAST.CDS.3794 | -
IMP NAD plus oxidoreductase | H2O + NAD+ + IMP ⇌ H+ + NADH + Xanthosine 5'-phosphate | cytosol | 1.1.1.205 | Vibrio_splendidus_S52_bc47__testmultiplegenomes.RAST.CDS.417 | -
Xanthosine 5 phosphate L glutamine amido ligase AMP forming | ATP + H2O + L-Glutamine + Xanthosine 5'-phosphate → 3 H+ + Diphosphate + AMP + L-Glutamate + GMP | cytosol | 6.3.5.2 | Vibrio_splendidus_S52_bc47__testmultiplegenomes.RAST.CDS.416 or Vibrio_splendidus_S52_bc47__testmultiplegenomes.RAST.CDS.416 | -
Guanosine 5 monophosphate phosphohydrolase | H2O + GMP → Phosphate + Guanosine | cytosol | 3.1.3.5 | Vibrio_splendidus_S52_bc47__testmultiplegenomes.RAST.CDS.1542 or (Vibrio_splendidus_S52_bc47__testmultiplegenomes.RAST.CDS.375 or Vibrio_splendidus_S52_bc47__testmultiplegenomes.RAST.CDS.3421 or Vibrio_splendidus_S52_bc47__testmultiplegenomes.RAST.CDS.303 or Vibrio_splendidus_S52_bc47__testmultiplegenomes.RAST.CDS.4589) or (Vibrio_splendidus_S52_bc47__testmultiplegenomes.RAST.CDS.1135 or Vibrio_splendidus_S52_bc47__testmultiplegenomes.RAST.CDS.474) | -
ATP guanosine 5 phosphotransferase | ATP + Guanosine → H+ + ADP + GMP | cytosol | 2.7.1.73 | Vibrio_splendidus_S52_bc47__testmultiplegenomes.RAST.CDS.3398 or Vibrio_splendidus_S52_bc47__testmultiplegenomes.RAST.CDS.3101 | -
Guanosine ribohydrolase | H2O + Guanosine ⇌ D-Ribose + Guanine | cytosol | 3.2.2.1, 3.2.2.8 | Vibrio_splendidus_S52_bc47__testmultiplegenomes.RAST.CDS.2876 | -
Guanine aminohydrolase | H2O + H+ + Guanine → Ammonium + Xanthine | cytosol | 3.5.4.3 | Vibrio_splendidus_S52_bc47__testmultiplegenomes.RAST.CDS.4114 or Vibrio_splendidus_S52_bc47__testmultiplegenomes.RAST.CDS.4087 | -
hypoxanthine NAD plus oxidoreductase | H2O + NAD+ + Hypoxanthine ⇌ H+ + NADH + Xanthine | cytosol | 1.17.1.4 | Vibrio_splendidus_S52_bc47__testmultiplegenomes.RAST.CDS.4085 or Vibrio_splendidus_S52_bc47__testmultiplegenomes.RAST.CDS.4084 or Vibrio_splendidus_S52_bc47__testmultiplegenomes.RAST.CDS.4084 | -
xanthine NAD plus oxidoreductase | H2O + NAD+ + Xanthine → H+ + NADH + Urate | cytosol | 1.1.1.204, 1.17.1.4 | Vibrio_splendidus_S52_bc47__testmultiplegenomes.RAST.CDS.4085 and Vibrio_splendidus_S52_bc47__testmultiplegenomes.RAST.CDS.4084 and Vibrio_splendidus_S52_bc47__testmultiplegenomes.RAST.CDS.4084 | -
XMP pyrophosphate phosphoribosyltransferase | 5-Phospho-alpha-D-ribose 1-diphosphate + Xanthine → H+ + Diphosphate + Xanthosine 5'-phosphate | cytosol | 2.4.2.22, 2.4.2.8 | Vibrio_splendidus_S52_bc47__testmultiplegenomes.RAST.CDS.1725 | -
Xanthosine 5 phosphate phosphohydrolase | H2O + Xanthosine 5'-phosphate → Phosphate + Xanthosine | cytosol | 3.1.3.5 | Vibrio_splendidus_S52_bc47__testmultiplegenomes.RAST.CDS.1542 or (Vibrio_splendidus_S52_bc47__testmultiplegenomes.RAST.CDS.375 or Vibrio_splendidus_S52_bc47__testmultiplegenomes.RAST.CDS.303 or Vibrio_splendidus_S52_bc47__testmultiplegenomes.RAST.CDS.3421 or Vibrio_splendidus_S52_bc47__testmultiplegenomes.RAST.CDS.4589) or (Vibrio_splendidus_S52_bc47__testmultiplegenomes.RAST.CDS.1135 or Vibrio_splendidus_S52_bc47__testmultiplegenomes.RAST.CDS.474) | -
Xanthosine ribohydrolase | H2O + Xanthosine ⇌ D-Ribose + Xanthine | cytosol | 3.2.2.1, 3.2.2.8 | Vibrio_splendidus_S52_bc47__testmultiplegenomes.RAST.CDS.2876 | -
Xanthosine orthophosphate ribosyltransferase | Phosphate + Xanthosine ⇌ Alpha-D-Ribose 1-phosphate + Xanthine | cytosol | 2.4.2.-, 2.4.2.1 | Vibrio_splendidus_S52_bc47__testmultiplegenomes.RAST.CDS.1661 or Vibrio_splendidus_S52_bc47__testmultiplegenomes.RAST.CDS.4549 | -
Adenosine phosphate alpha D ribosyltransferase | Phosphate + Adenosine ⇌ Adenine + Alpha-D-Ribose 1-phosphate | cytosol | 2.4.2.1 | Vibrio_splendidus_S52_bc47__testmultiplegenomes.RAST.CDS.4549 or Vibrio_splendidus_S52_bc47__testmultiplegenomes.RAST.CDS.1661 | -
Deoxyadenosine orthophosphate ribosyltransferase | Phosphate + Deoxyadenosine ⇌ Adenine + 2-Deoxy-D-ribose 1-phosphate | cytosol | 2.4.2.1 | Vibrio_splendidus_S52_bc47__testmultiplegenomes.RAST.CDS.4549 or Vibrio_splendidus_S52_bc47__testmultiplegenomes.RAST.CDS.1661 | -
Deoxyguanosine orthophosphate ribosyltransferase | Phosphate + Deoxyguanosine ⇌ Guanine + 2-Deoxy-D-ribose 1-phosphate | cytosol | 2.4.2.1, 2.4.2.4 | Vibrio_splendidus_S52_bc47__testmultiplegenomes.RAST.CDS.1661 or Vibrio_splendidus_S52_bc47__testmultiplegenomes.RAST.CDS.4549 | -
Deoxyinosine orthophosphate ribosyltransferase | Phosphate + Deoxyinosine ⇌ Hypoxanthine + 2-Deoxy-D-ribose 1-phosphate | cytosol | 2.4.2.1, 2.4.2.4 | Vibrio_splendidus_S52_bc47__testmultiplegenomes.RAST.CDS.1661 or Vibrio_splendidus_S52_bc47__testmultiplegenomes.RAST.CDS.4549 | -
inosine phosphate alpha D ribosyltransferase | Phosphate + Inosine ⇌ Alpha-D-Ribose 1-phosphate + Hypoxanthine | cytosol | 2.4.2.1, 2.4.2.15 | Vibrio_splendidus_S52_bc47__testmultiplegenomes.RAST.CDS.1661 or Vibrio_splendidus_S52_bc47__testmultiplegenomes.RAST.CDS.4549 | -
guanosine phosphate alpha D ribosyltransferase | Phosphate + Guanosine ⇌ Alpha-D-Ribose 1-phosphate + Guanine | cytosol | 2.4.2.1, 2.4.2.15 | Vibrio_splendidus_S52_bc47__testmultiplegenomes.RAST.CDS.1661 or Vibrio_splendidus_S52_bc47__testmultiplegenomes.RAST.CDS.4549 | -
IMP L aspartate ligase GDP forming | GTP + L-Aspartate + IMP → 2 H+ + Phosphate + GDP + N6-(1,2-Dicarboxyethyl)-AMP | cytosol | 6.3.4.4 | Vibrio_splendidus_S52_bc47__testmultiplegenomes.RAST.CDS.755 or Vibrio_splendidus_S52_bc47__testmultiplegenomes.RAST.CDS.2710 | -
N6 1 2 dicarboxyethylAMP AMP lyase fumarate forming | N6-(1,2-Dicarboxyethyl)-AMP ⇌ AMP + Fumarate | cytosol | 4.3.2.2 | Vibrio_splendidus_S52_bc47__testmultiplegenomes.RAST.CDS.3105 or Vibrio_splendidus_S52_bc47__testmultiplegenomes.RAST.CDS.3105 | -
ATP GDP phosphotransferase | ATP + GDP ⇌ ADP + GTP | cytosol | 2.7.4.6 | Vibrio_splendidus_S52_bc47__testmultiplegenomes.RAST.CDS.443 | -
GTP phosphohydrolase | H2O + GTP → H+ + Phosphate + GDP | cytosol | 3.6.1.15, 3.6.1.5, 3.6.5.1 | Vibrio_splendidus_S52_bc47__testmultiplegenomes.RAST.CDS.4529 or Vibrio_splendidus_S52_bc47__testmultiplegenomes.RAST.CDS.767 | -
GTP diphosphohydrolase diphosphate forming | H2O + GTP → 2 H+ + Diphosphate + GMP | cytosol | 3.6.1.19, 3.6.1.8 | Vibrio_splendidus_S52_bc47__testmultiplegenomes.RAST.CDS.1535 | -
ATP GTP 3 diphosphotransferase | ATP + GTP → 2 H+ + AMP + Guanosine 3'-diphosphate 5'-triphosphate | cytosol | 2.7.6.5 | Vibrio_splendidus_S52_bc47__testmultiplegenomes.RAST.CDS.1534 or Vibrio_splendidus_S52_bc47__testmultiplegenomes.RAST.CDS.929 | -
guanosine 3 diphosphate 5 triphosphate 5 phosphohydrolase | H2O + Guanosine 3'-diphosphate 5'-triphosphate → H+ + Phosphate + Guanosine 3',5'-bis(diphosphate) | cytosol | 3.6.1.11, 3.6.1.40 | Vibrio_splendidus_S52_bc47__testmultiplegenomes.RAST.CDS.1135 | -
guanosine 3 5 bisdiphosphate 3 diphosphohydrolase | H2O + Guanosine 3',5'-bis(diphosphate) → Diphosphate + GDP | cytosol | 3.1.7.2 | Vibrio_splendidus_S52_bc47__testmultiplegenomes.RAST.CDS.929 | -
GTP pyruvate 2 O phosphotransferase | Pyruvate + GTP → H+ + Phosphoenolpyruvate + GDP | cytosol | 2.7.1.40 | Vibrio_splendidus_S52_bc47__testmultiplegenomes.RAST.CDS.647 or Vibrio_splendidus_S52_bc47__testmultiplegenomes.RAST.CDS.2070 | -
dATP pyruvate 2 O phosphotransferase | Pyruvate + DATP ⇌ H+ + Phosphoenolpyruvate + DADP | cytosol | 2.7.1.40 | Vibrio_splendidus_S52_bc47__testmultiplegenomes.RAST.CDS.647 or Vibrio_splendidus_S52_bc47__testmultiplegenomes.RAST.CDS.2070 | -
ATP dADP phosphotransferase | ATP + DADP ⇌ ADP + DATP | cytosol | 2.7.4.6 | Vibrio_splendidus_S52_bc47__testmultiplegenomes.RAST.CDS.443 | -
ATP dAMP phosphotransferase | ATP + H+ + DAMP ⇌ ADP + DADP | cytosol | 2.7.4.11, 2.7.4.3 | Vibrio_splendidus_S52_bc47__testmultiplegenomes.RAST.CDS.1878 | -
dGTP pyruvate 2 O phosphotransferase | Pyruvate + DGTP ⇌ H+ + Phosphoenolpyruvate + DGDP | cytosol | 2.7.1.40 | Vibrio_splendidus_S52_bc47__testmultiplegenomes.RAST.CDS.647 or Vibrio_splendidus_S52_bc47__testmultiplegenomes.RAST.CDS.2070 | -
ATP dGDP phosphotransferase | ATP + DGDP ⇌ ADP + DGTP | cytosol | 2.7.4.6 | Vibrio_splendidus_S52_bc47__testmultiplegenomes.RAST.CDS.443 | -
2 Deoxyguanosine 5 triphosphate diphosphohydrolase | H2O + DGTP → 2 H+ + Diphosphate + DGMP | cytosol | 3.6.1.-, 3.6.1.19 | Vibrio_splendidus_S52_bc47__testmultiplegenomes.RAST.CDS.1535 | -
2 Deoxyguanosine 5 monophosphate phosphohydrolase | H2O + DGMP → Phosphate + Deoxyguanosine | cytosol | 3.1.3.5 | (Vibrio_splendidus_S52_bc47__testmultiplegenomes.RAST.CDS.1135 or Vibrio_splendidus_S52_bc47__testmultiplegenomes.RAST.CDS.474) or Vibrio_splendidus_S52_bc47__testmultiplegenomes.RAST.CDS.1542 or (Vibrio_splendidus_S52_bc47__testmultiplegenomes.RAST.CDS.4589 or Vibrio_splendidus_S52_bc47__testmultiplegenomes.RAST.CDS.375 or Vibrio_splendidus_S52_bc47__testmultiplegenomes.RAST.CDS.303 or Vibrio_splendidus_S52_bc47__testmultiplegenomes.RAST.CDS.3421) | -
dGTP triphosphohydrolase | H2O + DGTP ⇌ Inorganic triphosphate + Deoxyguanosine | cytosol | 3.1.5.1 | Vibrio_splendidus_S52_bc47__testmultiplegenomes.RAST.CDS.154 | -
ATP dGMP phosphotransferase | ATP + H+ + DGMP ⇌ ADP + DGDP | cytosol | 2.7.4.12, 2.7.4.8 | Vibrio_splendidus_S52_bc47__testmultiplegenomes.RAST.CDS.927 | -
ATP sulfate adenylyltransferase | ATP + Sulfate ⇌ Diphosphate + Adenosine 5'-phosphosulfate | cytosol | 2.7.7.4 | Vibrio_splendidus_S52_bc47__testmultiplegenomes.RAST.CDS.1385 or Vibrio_splendidus_S52_bc47__testmultiplegenomes.RAST.CDS.1386 | -
ATP adenylylsulfate 3 phosphotransferase | ATP + Adenosine 5'-phosphosulfate → H+ + ADP + 3'-Phosphoadenylyl sulfate | cytosol | 2.7.1.25 | Vibrio_splendidus_S52_bc47__testmultiplegenomes.RAST.CDS.1388 | -
ADP ribose ribophosphohydrolase | H2O + ADPribose → 2 H+ + AMP + Alpha-D-Ribose 5-phosphate | cytosol | 3.6.1.-, 3.6.1.13, 3.6.1.21 | Vibrio_splendidus_S52_bc47__testmultiplegenomes.RAST.CDS.610 or Vibrio_splendidus_S52_bc47__testmultiplegenomes.RAST.CDS.611 or Vibrio_splendidus_S52_bc47__testmultiplegenomes.RAST.CDS.3577 or Vibrio_splendidus_S52_bc47__testmultiplegenomes.RAST.CDS.3578 | -
2 Deoxyadenosine 5 monophosphate phosphohydrolase | H2O + DAMP → Phosphate + Deoxyadenosine | cytosol | 3.1.3.5 | (Vibrio_splendidus_S52_bc47__testmultiplegenomes.RAST.CDS.4589 or Vibrio_splendidus_S52_bc47__testmultiplegenomes.RAST.CDS.303 or Vibrio_splendidus_S52_bc47__testmultiplegenomes.RAST.CDS.3421 or Vibrio_splendidus_S52_bc47__testmultiplegenomes.RAST.CDS.375) or Vibrio_splendidus_S52_bc47__testmultiplegenomes.RAST.CDS.1542 or (Vibrio_splendidus_S52_bc47__testmultiplegenomes.RAST.CDS.474 or Vibrio_splendidus_S52_bc47__testmultiplegenomes.RAST.CDS.1135) | -
Deoxyadenosine aminohydrolase | H2O + H+ + Deoxyadenosine → Ammonium + Deoxyinosine | cytosol | 3.5.4.4 | Vibrio_splendidus_S52_bc47__testmultiplegenomes.RAST.CDS.1718 or Vibrio_splendidus_S52_bc47__testmultiplegenomes.RAST.CDS.4390 or Vibrio_splendidus_S52_bc47__testmultiplegenomes.RAST.CDS.3314 | -
Allantoate amidinohydrolase | H2O + Allantoate ⇌ Urea + (-)-Ureidoglycolate | cytosol | 3.5.3.4 | Vibrio_splendidus_S52_bc47__testmultiplegenomes.RAST.CDS.4107 | -
S ureidoglycolate urea lyase glyoxylate forming | (-)-Ureidoglycolate ⇌ Glyoxylate + Urea | cytosol | 4.3.2.3 | Vibrio_splendidus_S52_bc47__testmultiplegenomes.RAST.CDS.4106 | -
Urea amidohydrolase | H2O + 2 H+ + Urea → CO2 + 2 Ammonium | cytosol | 3.5.1.5 | (Vibrio_splendidus_S52_bc47__testmultiplegenomes.RAST.CDS.419 and Vibrio_splendidus_S52_bc47__testmultiplegenomes.RAST.CDS.426 and Vibrio_splendidus_S52_bc47__testmultiplegenomes.RAST.CDS.422 and Vibrio_splendidus_S52_bc47__testmultiplegenomes.RAST.CDS.420) or (Vibrio_splendidus_S52_bc47__testmultiplegenomes.RAST.CDS.425 and Vibrio_splendidus_S52_bc47__testmultiplegenomes.RAST.CDS.424 and Vibrio_splendidus_S52_bc47__testmultiplegenomes.RAST.CDS.423) | -
XTP pyrophosphohydrolase | H2O + XTP → 2 H+ + Diphosphate + Xanthosine 5'-phosphate | cytosol | 3.6.1.-, 3.6.1.19, 3.6.1.66 | Vibrio_splendidus_S52_bc47__testmultiplegenomes.RAST.CDS.1481 | -
ATP dIDP phosphotransferase | ATP + DIDP; 2'-deoxyinosine-5'-diphosphate(3-) ⇌ ADP + DITP(4-) | cytosol | 2.7.4.6 | Vibrio_splendidus_S52_bc47__testmultiplegenomes.RAST.CDS.443 | -
2 Deoxyinosine 5 triphosphate pyrophosphohydrolase | H2O + DITP(4-) → 2 H+ + Diphosphate + DIMP C10H12N4O7P | cytosol | 3.6.1.-, 3.6.1.19 | Vibrio_splendidus_S52_bc47__testmultiplegenomes.RAST.CDS.1481 | -
2 3 Cyclic AMP 3 nucleotidohydrolase | H2O + 2',3'-Cyclic AMP → H+ + 3 AMP | cytosol | 3.1.4.16 | Vibrio_splendidus_S52_bc47__testmultiplegenomes.RAST.CDS.1384 or Vibrio_splendidus_S52_bc47__testmultiplegenomes.RAST.CDS.4589 | -
2 3 Cyclic GMP 3 nucleotidohydrolase | H2O + 2',3'-Cyclic GMP → H+ + Guanosine 3 phosphate | cytosol | 3.1.4.16 | Vibrio_splendidus_S52_bc47__testmultiplegenomes.RAST.CDS.4589 or Vibrio_splendidus_S52_bc47__testmultiplegenomes.RAST.CDS.1384 | -
5 hydroxyisourate amidohydrolase | H2O + 5-Hydroxyisourate → H+ + 5hxudidzcba | cytosol | 3.5.2.17 | Vibrio_splendidus_S52_bc47__testmultiplegenomes.RAST.CDS.4111 | -
R06605 | 5hxudidzcba → CO2 + alltn_R | cytosol | - | unknown gene | -
RXN 6201x | H+ + 5hxudidzcba → CO2 + (S)-(+)-allantoin | cytosol | 4.1.1.97 | Vibrio_splendidus_S52_bc47__testmultiplegenomes.RAST.CDS.4108 | -
2 Deoxyadenosine 5 diphosphate oxidized thioredoxin 2 oxidoreductase | ADP + Reduced thioredoxin → H2O + DADP + Oxidized thioredoxin | cytosol | 1.17.4.1 | Vibrio_splendidus_S52_bc47__testmultiplegenomes.RAST.CDS.2250 or Vibrio_splendidus_S52_bc47__testmultiplegenomes.RAST.CDS.2251 | -
2 Deoxyadenosine 5 triphosphate oxydized thioredoxin 2 oxidoreductase | ATP + Reduced thioredoxin → H2O + DATP + Oxidized thioredoxin | cytosol | 1.17.4.2 | Vibrio_splendidus_S52_bc47__testmultiplegenomes.RAST.CDS.3505 | -
2 Deoxyguanosine 5 diphosphate oxidized thioredoxin 2 oxidoreductase | GDP + Reduced thioredoxin → H2O + DGDP + Oxidized thioredoxin | cytosol | 1.17.4.1 | (Vibrio_splendidus_S52_bc47__testmultiplegenomes.RAST.CDS.1137 or Vibrio_splendidus_S52_bc47__testmultiplegenomes.RAST.CDS.2002) or Vibrio_splendidus_S52_bc47__testmultiplegenomes.RAST.CDS.2250 or Vibrio_splendidus_S52_bc47__testmultiplegenomes.RAST.CDS.2251 | -
2 Deoxyguanosine 5 triphosphate oxydized thioredoxin 2 oxidoreductase | GTP + Reduced thioredoxin → H2O + DGTP + Oxidized thioredoxin | cytosol | 1.17.4.2 | Vibrio_splendidus_S52_bc47__testmultiplegenomes.RAST.CDS.3505 | -
ITP phosphohydrolase | H2O + ITP → H+ + Phosphate + IDP | cytosol | 3.6.1.-, 3.6.1.15, 3.6.1.5 | Vibrio_splendidus_S52_bc47__testmultiplegenomes.RAST.CDS.491 | -
ATP IDP phosphotransferase | ATP + IDP ⇌ ADP + ITP | cytosol | 2.7.4.6 | Vibrio_splendidus_S52_bc47__testmultiplegenomes.RAST.CDS.443 | -
Inosine 5 triphosphate pyrophosphohydrolase | H2O + ITP → 2 H+ + Diphosphate + IMP | cytosol | 3.6.1.-, 3.6.1.19, 3.6.1.8 | Vibrio_splendidus_S52_bc47__testmultiplegenomes.RAST.CDS.1481 | -